MapMan bin: Protein homeostasis > ubiquitin-proteasome system > ubiquitin-fold protein deconjugation > ubiquitin deconjugation > UBP deubiquitinase activities
Species: Zoysia japonica ssp. nagirizaki
Database: MapMan bin assignment (PLAZA 5.0)
Identifier: 19.2.3.1.1
Parent bin: Protein homeostasis > ubiquitin-proteasome system > ubiquitin-fold protein deconjugation > ubiquitin deconjugation
Child terms with annotated genes: Protein homeostasis > ubiquitin-proteasome system > ubiquitin-fold protein deconjugation > ubiquitin deconjugation > UBP deubiquitinase activities > deubiquitinase (UBP1-2) (2); Protein homeostasis > ubiquitin-proteasome system > ubiquitin-fold protein deconjugation > ubiquitin deconjugation > UBP deubiquitinase activities > deubiquitinase (UBP3-4) (2); Protein homeostasis > ubiquitin-proteasome system > ubiquitin-fold protein deconjugation > ubiquitin deconjugation > UBP deubiquitinase activities > deubiquitinase (UBP5/8-11) (2); Protein homeostasis > ubiquitin-proteasome system > ubiquitin-fold protein deconjugation > ubiquitin deconjugation > UBP deubiquitinase activities > deubiquitinase (UBP6-7) (2); Protein homeostasis > ubiquitin-proteasome system > ubiquitin-fold protein deconjugation > ubiquitin deconjugation > UBP deubiquitinase activities > deubiquitinase (UBP12-13) (2); Protein homeostasis > ubiquitin-proteasome system > ubiquitin-fold protein deconjugation > ubiquitin deconjugation > UBP deubiquitinase activities > deubiquitinase (UBP15-21) (1); Protein homeostasis > ubiquitin-proteasome system > ubiquitin-fold protein deconjugation > ubiquitin deconjugation > UBP deubiquitinase activities > deubiquitinase (UBP22) (1); Protein homeostasis > ubiquitin-proteasome system > ubiquitin-fold protein deconjugation > ubiquitin deconjugation > UBP deubiquitinase activities > deubiquitinase (UBP23) (1)

Protein homeostasis > ubiquitin-proteasome system > ubiquitin-fold protein deconjugation > ubiquitin deconjugation > UBP deubiquitinase activities > deubiquitinase (UBP1-2) (2):
- Zjn_sc00008.1.g08660.1.sm.mkhc
- Zjn_sc00018.1.g01150.1.sm.mkhc

Protein homeostasis > ubiquitin-proteasome system > ubiquitin-fold protein deconjugation > ubiquitin deconjugation > UBP deubiquitinase activities > deubiquitinase (UBP3-4) (2):
Zjn_sc00003.1.g09820.1.sm.mkhc, Zjn_sc00006.1.g01810.1.sm.mkhc

Protein homeostasis > ubiquitin-proteasome system > ubiquitin-fold protein deconjugation > ubiquitin deconjugation > UBP deubiquitinase activities > deubiquitinase (UBP5/8-11) (2):
Zjn_sc00051.1.g01900.1.sm.mkhc Zjn_sc00088.1.g00870.1.sm.mkhc

Protein homeostasis > ubiquitin-proteasome system > ubiquitin-fold protein deconjugation > ubiquitin deconjugation > UBP deubiquitinase activities > deubiquitinase (UBP6-7) (2):
- Zjn_sc00021.1.g00880.1.sm.mkhc
- Zjn_sc00104.1.g00700.1.am.mkhc

Protein homeostasis > ubiquitin-proteasome system > ubiquitin-fold protein deconjugation > ubiquitin deconjugation > UBP deubiquitinase activities > deubiquitinase (UBP12-13) (2):
Zjn_sc00040.1.g01200.1.sm.mkhc, Zjn_sc00051.1.g01810.1.am.mkhc

Protein homeostasis > ubiquitin-proteasome system > ubiquitin-fold protein deconjugation > ubiquitin deconjugation > UBP deubiquitinase activities > deubiquitinase (UBP15-21) (1):
Zjn_sc00008.1.g03680.1.sm.mkhc

Protein homeostasis > ubiquitin-proteasome system > ubiquitin-fold protein deconjugation > ubiquitin deconjugation > UBP deubiquitinase activities > deubiquitinase (UBP22) (1):
Zjn_sc00023.1.g04650.1.cf.mkhc

Protein homeostasis > ubiquitin-proteasome system > ubiquitin-fold protein deconjugation > ubiquitin deconjugation > UBP deubiquitinase activities > deubiquitinase (UBP23) (1):
- Zjn_sc00007.1.g02060.1.sm.mkhc
